Organism: Rattus norvegicus (translated from human by orthology)

Regulation collected from pathway and interaction resources:
Atf4 (Cyclic AMP-dependent transcription factor ATF-4) induces transcription of [this gene product] [SIGNOR; PMID 33384352]
Qrich1 induces transcription of [this gene product] [SIGNOR; PMID 33384352]
Binding partners, no direction known: Cdc20 [HINT, IntAct, SPIKE; PMID 17353931, 33961781, 17145710]; [this gene product] [DIP, HINT; PMID 17997975]

Target: Yars2
Identifier: Q5I0L3
Protein name: Tyrosine--tRNA ligase, mitochondrial